A KEGG organism pathway
Organism: Polymorphobacter sp. PAMC 29334 (Prokaryotes > Bacteria > Alphaproteobacteria > Polymorphobacter)
The steps and any description are KEGG's general ones. This genome's genes are matched to them by orthology.
Only part of this genome's gene assignments is listed here.

Genes
KZX46_16365: serine acetyltransferase [K00640; EC 2.3.1.30]
KZX46_04880: glucuronosyltransferase [K25904]

This pathway is Exopolysaccharide biosynthesis - Polymorphobacter sp. PAMC 29334.
KEGG pathway poq00543
Class: Metabolism > Glycan biosynthesis and metabolism
